Organism: Pseudozyma hubeiensis SY62. Proteins placed by automatic annotation (unreviewed entries).

Sub-pathway: L-homoserine from L-aspartate
Step 3 of 3: homoserine dehydrogenase (EC 1.1.1.3). Genes: PHSY_003835 (R9PDU0)
  L-homoserine + NADP(+) = L-aspartate 4-semialdehyde + NADPH + H(+) [RHEA:15761]

Not placed at a step:
Other members. Genes: PHSY_006604 (R9PCP1)

Pathway: L-methionine biosynthesis via de novo pathway (amino-acid biosynthesis) in Pseudozyma hubeiensis SY62.
